One subsystem of Path2Models BMID000000142071, a genome-scale metabolic model of Cyanobacterium stanieri (strain ATCC 29140 / PCC 7202): 11 reactions and 9 genes.
The model assigns no subsystems; reactions are grouped by the KEGG pathway of their KEGG reaction, so a group may be only a fragment of its pathway. Arrows are two-way because the pipeline did not curate directions.

- H(+) + 3-phospho-D-glycerate + ADP ⇌ D-glycerate + ATP in the intracellular. ATP:(R)-glycerate 3-phosphotransferase (EC 2.7.1.31), encoded by Cyast_2809.
- H2O + UDP-alpha-D-6-sulfoquinovose ⇌ UDP-D-glucose(2-) + HSO(3)(-) in the intracellular. UDP-6-sulfo-6-deoxyglucose sulfohydrolase (EC 3.13.1.1), encoded by Cyast_1486.
- H(+) + UDP + 3-D-Glucosyl-1,2-diacylglycerol ⇌ UDP-D-glucose(2-) + 1,2-diacyl-sn-glycerol in the intracellular. UDPglucose:1,2-diacylglycerol 3-D-glucosyltransferase (EC 2.4.1.157), encoded by Cyast_1508.
- H(+) + a 1,2-diacylglycerol-3-phosphate + ADP ⇌ ATP + 1,2-diacyl-sn-glycerol in the intracellular. ATP:1,2-diacylglycerol 3-phosphotransferase (EC 2.7.1.107), encoded by Cyast_0112.
- 1,2-diacyl-sn-glycerol + phosphate ⇌ a 1,2-diacylglycerol-3-phosphate + H2O in the intracellular. 1,2-diacyl-sn-glycerol 3-phosphate phosphohydrolase (EC 3.1.3.4, 3.1.3.81), encoded by Cyast_0112.
- a 1,2-diacylglycerol-3-phosphate + CoA ⇌ 1-acyl-sn-glycerol 3-phosphate + acyl-CoA in the intracellular. acyl-CoA:1-acyl-sn-glycerol-3-phosphate 2-O-acyltransferase (EC 2.3.1.51), encoded by Cyast_0229.
- CoA + 1-acyl-sn-glycerol 3-phosphate ⇌ acyl-CoA + sn-glycerol 3-phosphate(2-) in the intracellular. acyl-CoA:sn-glycerol-3-phosphate 1-O-acyltransferase (EC 2.3.1.15), encoded by Cyast_0241 or Cyast_2674.
- H(+) + sn-glycerol 3-phosphate(2-) + ADP ⇌ ATP + alditol in the intracellular. ATP:glycerol 3-phosphotransferase (EC 2.7.1.30), encoded by Cyast_1035.
- H(+) + NADH(2-) + glycerone ⇌ NAD(+) + alditol in the intracellular. glycerol:NAD+ 2-oxidoreductase (EC 1.1.1.1, 1.1.1.14, 1.1.1.287, 1.1.1.6, 1.1.99.22), encoded by Cyast_0700.
- H(+) + glycerone + NADPH ⇌ NADP(+) + alditol in the intracellular. glycerol:NADP+ 2-oxidoreductase (glycerone-forming) (EC 1.1.1.-, 1.1.1.156), encoded by Cyast_0700.
- H2O + sn-glycerol 3-phosphate(2-) ⇌ alditol + phosphate in the intracellular. sn-glycerol-3-phosphate phosphohydrolase (EC 3.1.3.21), encoded by Cyast_1035.

Genes: Cyast_2809, Cyast_1486, Cyast_1508, Cyast_0229, Cyast_0241, Cyast_2674, Cyast_1035, Cyast_0700, Cyast_0112

Subsystem: Glycerolipid metabolism